Lipoprotein biosynthesis (signal peptide cleavage) in Neolewinella xylanilytica

Class: Protein modification. Proteins placed by automatic annotation (unreviewed entries).

Other members. Genes: lspA (CLV84_2076, A0A2S6I1Y5), lspA (CLV84_1204, A0A2S6I9V3)
